Glycogen biosynthesis in Bagarius yarrelli

Class: Glycan biosynthesis. Proteins placed by automatic annotation (unreviewed entries).

Member: glycogen(starch) synthase (EC 2.4.1.11). Genes: Baya_12671 (A0A556V3B9), Baya_15703 (A0A556VCT0)
  [(1->4)-alpha-D-glucosyl](n) + UDP-alpha-D-glucose = [(1->4)-alpha-D-glucosyl](n+1) + UDP + H(+) [RHEA:18549]
Member: UTP--glucose-1-phosphate uridylyltransferase (EC 2.7.7.9). Genes: Baya_1421 (A0A556TL21), Baya_12873 (A0A556V4C9)
  alpha-D-glucose 1-phosphate + UTP + H(+) = UDP-alpha-D-glucose + diphosphate [RHEA:19889]
